Pathway: Methane metabolism - Bartonella kosoy
KEGG pathway bky00680
Organism: Bartonella kosoy (Prokaryotes > Bacteria > Alphaproteobacteria > Bartonella)
Projected from a reference pathway through KEGG orthologs, so not all of it need apply to this organism.
Class: Metabolism > Energy metabolism

Methane is metabolized principally by methanotrophs and methanogens in the global carbon cycle. Methanotrophs consume methane as the only source of carbon, while methanogens produce methane as a metabolic byproduct. Methylotrophs, which are microorganisms that can obtain energy for growth by oxidizing one-carbon compounds, such as methanol and methane, are situated between methanotrophs and methanogens. Methanogens can obtain energy for growth by converting a limited number of substrates to methane under anaerobic conditions. Three types of methanogenic pathways are known: CO2 to methane, methanol to methane, and acetate to methane. Methanogens use 2-mercaptoethanesulfonate (CoM; coenzyme M) as the terminal methyl carrier in methanogenesis and have four enzymes for CoM biosynthesis. Coenzyme B-Coenzyme M heterodisulfide reductase (Hdr), requiring for the final reaction steps of methanogenic pathway, is divided into two types: cytoplasmic HdrABC in most methanogens and membrane-bound HdrED in Methanosarcina species. In methanotrophs and methyltrophs methane is oxidized to form formaldehyde, which is at the diverging point for further oxidation to CO2 for energy source and assimilation for biosynthesis. There are three pathways that convert formaldehyde to C2 or C3 compounds: serine pathway, ribulose monophosphate pathway, and xylulose monophosphate pathway. The first two pathways are found in prokaryotes and the third is found in yeast. As a special case of methylotrophs, various amines can be used as carbon sources in trimethylamine metabolism.

Reactions
  Glycine => L-Serine. 5,10-Methylenetetrahydrofolate + Glycine + H2O <=> Tetrahydrofolate + L-Serine (R00945, EC 2.1.2.1). Catalysed by glycine hydroxymethyltransferase: D1093_07055.
  2-Phospho-D-glycerate <=> Phosphoenolpyruvate. 2-Phospho-D-glycerate <=> Phosphoenolpyruvate + H2O (R00658, EC 4.2.1.11). Catalysed by enolase 1/2/3: D1093_05775.
  Oxaloacetate => (S)-Malate. (S)-Malate + NAD+ <=> Oxaloacetate + NADH + H+ (R00342, EC 1.1.1.37). Catalysed by malate dehydrogenase: mdh (D1093_01280).
  Acetate <=> Acetyl-CoA. ATP + Acetate + CoA <=> AMP + Diphosphate + Acetyl-CoA (R00235, EC 6.2.1.1). Catalysed by acetyl-CoA synthetase: acs (D1093_00655).
  (2R)-3-Sulfolactate => 3-Sulfopyruvate. (2R)-3-Sulfolactate + NAD+ <=> 3-Sulfopyruvate + NADH + H+ (R07136, EC 1.1.1.37). Catalysed by malate dehydrogenase: mdh.
  Glycerone phosphate <=> D-Fructose 1,6-bisphosphate. D-Fructose 1,6-bisphosphate <=> Glycerone phosphate + D-Glyceraldehyde 3-phosphate (R01068, EC 4.1.2.13). Catalysed by fructose-bisphosphate aldolase, class I: D1093_00430.
  D-Fructose 1,6-bisphosphate => D-Fructose 6-phosphate. D-Fructose 1,6-bisphosphate + H2O <=> D-Fructose 6-phosphate + Orthophosphate (R00762, EC 3.1.3.11). Catalysed by fructose-1,6-bisphosphatase II / sedoheptulose-1,7-bisphosphatase: glpX (D1093_03975).
  3-Phosphonooxypyruvate => O-Phospho-L-serine. O-Phospho-L-serine + 2-Oxoglutarate <=> 3-Phosphonooxypyruvate + L-Glutamate (R04173, EC 2.6.1.52). Catalysed by phosphoserine aminotransferase: D1093_04485.
  L-Serine => 5,10-Methylenetetrahydromethanopterin. L-Serine + 5,6,7,8-Tetrahydromethanopterin <=> 5,10-Methylenetetrahydromethanopterin + Glycine + H2O (R09099, EC 2.1.2.1). Catalysed by glycine hydroxymethyltransferase: D1093_07055.
  2-Phospho-D-glycerate <=> 3-Phospho-D-glycerate (R01518, EC 5.4.2.11). Catalysed by 2,3-bisphosphoglycerate-dependent phosphoglycerate mutase: D1093_08295.

Compounds on the reference map, across all species
CO2; Pyruvate; Acetyl-CoA; Acetate; Oxaloacetate; Glycine; Glyoxylate; Formate; L-Serine; Formaldehyde; Phosphoenolpyruvate; L-Tyrosine; D-Fructose 6-phosphate; Tetrahydrofolate; Glycerone phosphate; D-Glyceraldehyde 3-phosphate; Methanol; 5,10-Methylenetetrahydrofolate; (S)-Malate; Hydroxypyruvate; Glycerone; 3-Phospho-D-glycerate; D-Ribulose 5-phosphate; Methylamine; Acetyl phosphate; D-Xylulose 5-phosphate; CO; D-Glycerate; 2-Oxoadipate; D-Fructose 1,6-bisphosphate; Tyramine; Dimethylamine; Trimethylamine; Sulfoacetaldehyde; 2-Phospho-D-glycerate; Methanofuran; Coenzyme F420; Formylmethanofuran; O-Phospho-L-serine; S-Formylglutathione; N-Methyl-L-glutamate; Reduced coenzyme F420; Trimethylamine N-oxide; 5,6,7,8-Tetrahydromethanopterin; 5-Formyl-5,6,7,8-tetrahydromethanopterin; Methane; 3-Phosphonooxypyruvate; Coenzyme M; 2-(Methylthio)ethanesulfonate; 5,10-Methenyltetrahydromethanopterin; L-Malyl-CoA; 5,10-Methylenetetrahydromethanopterin; 5-Methyl-5,6,7,8-tetrahydromethanopterin; Coenzyme B; 5-Amino-6-(1-D-ribitylamino)uracil; Coenzyme M 7-mercaptoheptanoylthreonine-phosphate heterodisulfide; 3-Sulfopyruvate; D-arabino-Hex-3-ulose 6-phosphate; (2R)-O-Phospho-3-sulfolactate; (2R)-3-Sulfolactate; S-(Hydroxymethyl)glutathione; (R)-(Homo)2-citrate; 2-Oxopimelate; 2-Oxosuberate; 7-Oxoheptanoic acid; 7-Mercaptoheptanoic acid; 7-Mercaptoheptanoylthreonine; (-)-threo-Iso(homo)2-citrate; (R)-(Homo)3-citrate; (-)-threo-Iso(homo)3-citrate; 5-Methyl-H4SPT; Tetrahydrosarcinapterin; Coenzyme F420-3; Coenzyme F420-1; Coenzyme F420-0; 7,8-Didemethyl-8-hydroxy-5-deazariboflavin; (2S)-Lactyl-2-diphospho-5'-guanosine; (2S)-2-Phospholactate; cis-(Homo)2-aconitate; cis-(Homo)3-aconitate; gamma-Glutamyltyramine; (5-Formylfuran-3-yl)methyl phosphate; [5-(Aminomethyl)furan-3-yl]methyl phosphate; [5-(Aminomethyl)furan-3-yl]methyl diphosphate; (4-{4-[2-(gamma-L-Glutamylamino)ethyl]phenoxymethyl}furan-2-yl)methanamine; 5-Amino-5-(4-hydroxybenzyl)-6-(D-ribitylimino)-5,6-dihydrouracil; Dehydro coenzyme F420-0; Enolpyruvoyl-2-diphospho-5'-guanosine

Related pathways
  Glycolysis / Gluconeogenesis; Pentose phosphate pathway; Glycine, serine and threonine metabolism; Lysine biosynthesis; Glyoxylate and dicarboxylate metabolism; Other carbon fixation pathways; Riboflavin metabolism; Folate biosynthesis; Nitrogen metabolism
